A KEGG organism pathway
Organism: Corynebacterium urealyticum DSM 7111 (Prokaryotes > Bacteria > Actinomycetota > Corynebacterium)
The steps and any description are KEGG's general ones. This genome's genes are matched to them by orthology.

[Interactions and regulation (reference wiring, genes placed by orthology)]
* iscS2/iscS1 activates sseB.
* CU7111_0687 [moaD] binds moeZ/thiF.
* iscS2/iscS1 activates moeZ/thiF.

[Genes]
* iscS2 (CU7111_0715): cysteine desulfurase [K04487; EC 2.8.1.7]
* iscS1 (CU7111_0075): cysteine desulfurase (iron-sulfur cofactor synthesis protein) [K04487; EC 2.8.1.7]
* sseB (CU7111_1736): thiosulfate sulfurtransferase [K01011; EC 2.8.1.1, 2.8.1.2]
* trmU (CU7111_0716): tRNA (5-methylaminomethyl-2-thiouridylate)-methyltransferase [K00566; EC 2.8.1.13]
* moaA (CU7111_0690): putative molybdenum cofactor biosynthesis protein [K03639; EC 4.1.99.22]
* CU7111_0687: putative molybdopterin converting factor [K03636]
* moeZ (CU7111_0685): putative molybdopterin biosynthesis enzyme [K21147; EC 2.7.7.80, 2.7.7.-, 2.8.1.11, 2.8.1.-]
* thiF (CU7111_1091): dinucleotide-utilizing enzyme involved in thiamine biosynthesis [K21147; EC 2.7.7.80, 2.7.7.-, 2.8.1.11, 2.8.1.-]
* moaC (CU7111_1673): putative molybdenum cofactor biosynthesis protein [K03637; EC 4.6.1.17]
* thiS (CU7111_1089): thiamine biosynthesis protein [K03154]

The pathway described above: Sulfur relay system - Corynebacterium urealyticum DSM 7111
KEGG pathway cua04122
Class: Genetic Information Processing > Folding, sorting and degradation
